Organism: Aethionema arabicum
Source: PlantRegMap
Method: promoter motif matches that lie in conserved elements or pass the FunTFBS conservation filter

Targets with a functional binding site (FunTFBS) (48):
AA29G00227, AA482G00001, AA67G00035, AA16G00104, AA30G00297, AA33G00279, AA40G00258, AA31G00781, AA65G00360, AA61G00583, AA102G00082, AA253G00004, AA12G00100, AA54G00245, AA15G00268, AA14G00103, AA29G00117, AA87G00218, AA39G00058, AA9G00163, AA44G00435, AA8G00179, AA40G00571, AA9G00194, AA44G00136,
AA57G00055, AA39G00072, AA17G00030, AA26G00744, AA39G00221, AA31G00755, AA40G00588, AA44G00145, AA10G00352, AA19G00194, AA32G00305, AA23G00075, AA61G00582, AA3165G00003, AA7G00049, AA459G00009, AA31G00618, AA44G00144, AA4G00114, AA6G00233, AA3G00210, AA53G00275, AA32G00002

Targets with a motif in a conserved element (548):
AA102G00014, AA102G00015, AA102G00024, AA102G00101, AA102G00119, AA102G00150, AA102G00294, AA1036G00004, AA10G00016, AA10G00055, AA10G00087, AA10G00139, AA10G00187, AA10G00194, AA10G00300, AA10G00319, AA10G00321, AA10G00327, AA10G00328, AA10G00440, AA10G00470, AA10G00478, AA10G00479, AA1147G00001, AA1147G00002,
AA114G00009, AA1178G00001, AA11G00017, AA11G00021, AA11G00091, AA11G00098, AA122G00008, AA123G00005, AA123G00057, AA123G00061, AA123G00088, AA123G00089, AA123G00091, AA123G00128, AA124G00022, AA127G00015, AA127G00016, AA128G00009, AA12G00075, AA12G00084, AA12G00129, AA12G00138, AA12G00173, AA131G00032, AA1332G00001,
AA133G00007, AA139G00001, AA13G00012, AA140G00002, AA14G00007, AA14G00010, AA14G00077, AA151G00009, AA154G00016, AA15G00035, AA15G00099, AA15G00122, AA15G00169, AA15G00173, AA1638G00001, AA16G00007, AA16G00030, AA16G00084, AA16G00087, AA16G00091, AA17G00055, AA17G00056, AA17G00077, AA17G00101, AA17G00103,
AA17G00126, AA17G00140, AA17G00141, AA180G00004, AA188G00004, AA18G00050, AA18G00077, AA18G00078, AA18G00214, AA196G00001, AA198G00003, AA198G00004, AA198G00022, AA19G00049, AA19G00077, AA19G00116, AA19G00175, AA19G00186, AA19G00218, AA19G00229, AA19G00317, AA19G00333, AA19G00343, AA19G00371, AA19G00457,
AA1G00067, AA1G00114, AA1G00172, AA205G00006, AA20G00033, AA20G00072, AA20G00134, AA216G00006, AA218G00003, AA21G00160, AA21G00190, AA21G00222, AA21G00246, AA21G00268, AA21G00293, AA21G00300, AA21G00314, AA21G00346, AA21G00352, AA21G00383, AA21G00462, AA21G00562, AA223G00001, AA22G00076, AA22G00115,
AA23G00020, AA23G00083, AA23G00094, AA244G00006, AA24G00001, AA24G00002, AA24G00017, AA24G00060, AA252G00003, AA252G00004, AA25G00035, AA25G00040, AA25G00086, AA25G00095, AA25G00100, AA25G00101, AA25G00130, AA25G00159, AA26G00072, AA26G00077, AA26G00150, AA26G00165, AA26G00206, AA26G00213, AA26G00292,
AA26G00384, AA26G00394, AA26G00438, AA26G00464, AA26G00512, AA26G00537, AA26G00583, AA26G00598, AA26G00604, AA26G00648, AA26G00669, AA26G00675, AA26G00761, AA26G00763, AA26G00769, AA26G00814, AA27G00006, AA29G00017, AA29G00021, AA29G00072, AA29G00104, AA29G00114, AA29G00159, AA29G00160, AA29G00170,
AA29G00186, AA29G00204, AA29G00216, AA29G00221, AA29G00267, AA29G00298, AA29G00315, AA2G00036, AA2G00078, AA2G00146, AA2G00200, AA2G00211, AA2G00215, AA2G00219, AA30G00073, AA30G00115, AA30G00127, AA30G00128, AA30G00129, AA30G00138, AA30G00224, AA30G00225, AA30G00299, AA30G00350, AA30G00365,
AA3165G00002, AA31G00023, AA31G00061, AA31G00062, AA31G00102, AA31G00103, AA31G00106, AA31G00107, AA31G00125, AA31G00130, AA31G00135, AA31G00167, AA31G00231, AA31G00346, AA31G00348, AA31G00351, AA31G00353, AA31G00379, AA31G00420, AA31G00421, AA31G00432, AA31G00443, AA31G00462, AA31G00463, AA31G00581,
AA31G00608, AA31G00615, AA31G00640, AA31G00659, AA31G00739, AA31G00794, AA31G00796, AA31G00824, AA31G00859, AA31G00885, AA31G00890, AA320G00001, AA326G00006, AA32G00027, AA32G00175, AA32G00205, AA32G00238, AA32G00240, AA32G00244, AA32G00256, AA32G00257, AA32G00271, AA32G00293, AA32G00344, AA32G00383,
AA32G00484, AA32G00560, AA32G00598, AA32G00740, AA32G00750, AA32G00801, AA32G00949, AA32G00991, AA32G01011, AA32G01086, AA32G01166, AA32G01181, AA32G01182, AA32G01216, AA336G00003, AA33G00060, AA33G00131, AA33G00274, AA33G00311, AA33G00324, AA33G00344, AA343G00007, AA34G00022, AA34G00049, AA35G00003,
AA35G00028, AA35G00077, AA36G00055, AA37G00047, AA38G00010, AA38G00022, AA38G00075, AA38G00081, AA399G00002, AA39G00046, AA39G00102, AA39G00105, AA39G00129, AA39G00159, AA39G00202, AA39G00282, AA39G00351, AA39G00454, AA39G00573, AA39G00574, AA39G00588, AA39G00634, AA39G00680, AA39G00700, AA39G00713,
AA39G00719, AA39G00800, AA3G00105, AA3G00107, AA3G00163, AA3G00237, AA3G00250, AA3G00258, AA3G00310, AA3G00311, AA3G00312, AA3G00313, AA3G00317, AA403G00008, AA40G00222, AA40G00254, AA40G00255, AA40G00328, AA40G00484, AA40G00491, AA40G00513, AA40G00543, AA40G00625, AA40G00635, AA43G00012,
AA43G00080, AA43G00090, AA43G00093, AA43G00102, AA43G00121, AA44G00137, AA44G00182, AA44G00198, AA44G00205, AA44G00206, AA44G00211, AA44G00299, AA44G00418, AA44G00444, AA44G00477, AA44G00481, AA44G00552, AA44G00553, AA44G00585, AA44G00634, AA44G00635, AA44G00636, AA44G00637, AA44G00638, AA44G00640,
AA44G00650, AA44G00686, AA45G00033, AA46G00006, AA46G00007, AA46G00094, AA46G00117, AA46G00122, AA46G00123, AA46G00193, AA46G00216, AA48G00021, AA49G00047, AA49G00048, AA4G00061, AA4G00062, AA4G00085, AA4G00128, AA4G00129, AA4G00156, AA4G00176, AA4G00180, AA4G00194, AA4G00195, AA4G00198,
AA4G00221, AA4G00252, AA4G00266, AA4G00308, AA4G00316, AA52G00050, AA539G00002, AA53G00005, AA53G00012, AA53G00210, AA53G00223, AA53G00255, AA53G00267, AA53G00291, AA53G00417, AA53G00418, AA53G00443, AA53G00515, AA53G00519, AA53G00594, AA53G00610, AA53G00624, AA53G00708, AA53G00858, AA53G00863,
AA53G01038, AA53G01279, AA53G01280, AA53G01335, AA53G01336, AA53G01341, AA53G01342, AA53G01373, AA53G01403, AA53G01412, AA546G00002, AA54G00045, AA54G00063, AA54G00071, AA54G00100, AA54G00106, AA54G00171, AA54G00339, AA54G00404, AA54G00412, AA54G00424, AA55G00065, AA55G00068, AA56G00023, AA56G00037,
AA56G00038, AA57G00029, AA57G00036, AA57G00047, AA57G00150, AA57G00155, AA57G00175, AA57G00206, AA57G00284, AA57G00286, AA57G00291, AA57G00302, AA57G00382, AA57G00387, AA57G00432, AA57G00434, AA586G00002, AA5G00051, AA5G00058, AA5G00092, AA5G00110, AA5G00114, AA5G00135, AA5G00165, AA5G00183,
AA5G00192, AA5G00249, AA60G00052, AA60G00117, AA60G00155, AA60G00156, AA60G00190, AA60G00193, AA60G00198, AA60G00208, AA60G00219, AA60G00222, AA60G00237, AA60G00253, AA60G00263, AA61G00118, AA61G00187, AA61G00227, AA61G00286, AA61G00295, AA61G00374, AA61G00394, AA61G00498, AA61G00500, AA61G00572,
AA61G00580, AA61G00594, AA61G00601, AA61G00675, AA61G00679, AA61G00683, AA63G00030, AA65G00010, AA65G00111, AA65G00260, AA65G00273, AA65G00282, AA65G00316, AA65G00362, AA66G00005, AA67G00026, AA6G00039, AA6G00059, AA6G00229, AA6G00237, AA6G00253, AA72G00014, AA75G00011, AA75G00024, AA77G00014,
AA79G00013, AA79G00032, AA7G00013, AA7G00024, AA7G00042, AA7G00047, AA7G00089, AA7G00090, AA7G00115, AA7G00138, AA7G00144, AA7G00149, AA81G00031, AA81G00056, AA84G00015, AA87G00006, AA87G00069, AA87G00226, AA87G00248, AA87G00341, AA88G00010, AA89G00034, AA89G00052, AA8G00005, AA8G00052,
AA8G00078, AA8G00088, AA8G00192, AA8G00194, AA8G00243, AA8G00260, AA93G00061, AA93G00192, AA93G00217, AA93G00235, AA96G00059, AA96G00113, AA96G00120, AA973G00002, AA9G00010, AA9G00064, AA9G00093, AA9G00102, AA9G00106, AA9G00107, AA9G00147, AA9G00166, AA9G00205

Regulon: AA23G00026 targets
